Organism: Aspergillus oryzae RIB40. Proteins placed by automatic annotation (unreviewed entries).

Member: tetrahydrofolate synthase (EC 6.3.2.17). Genes: AO090023000763 (Q2UGP7), AO090009000308 (Q2UUH9)
  (6S)-5,6,7,8-tetrahydrofolyl-(gamma-L-Glu)(n) + L-glutamate + ATP = (6S)-5,6,7,8-tetrahydrofolyl-(gamma-L-Glu)(n+1) + ADP + phosphate + H(+) [RHEA:10580]
Member: UDP-N-acetylmuramate--L-alanine ligase (EC 6.3.2.8). Genes: AO090009000505 (Q2UU14)
  UDP-N-acetyl-alpha-D-muramate + L-alanine + ATP = UDP-N-acetyl-alpha-D-muramoyl-L-alanine + ADP + phosphate + H(+) [RHEA:23372]
Member: dihydrofolate synthase (EC 6.3.2.12). Genes: AO090023000912 (Q2UGA8)
  7,8-dihydropteroate + L-glutamate + ATP = 7,8-dihydrofolate + ADP + phosphate + H(+) [RHEA:23584]

Pathway: tetrahydrofolylpolyglutamate biosynthesis (cofactor biosynthesis) in Aspergillus oryzae RIB40.
